Pathway: Phenylalanine metabolism - Salpingoeca rosetta
KEGG pathway sre00360
Organism: Salpingoeca rosetta (Eukaryotes > Protists > other Opisthokonta > Choanoflagellates)
Genes are placed on KEGG's reference pathway by orthology. The organism may not use every step.
Class: Metabolism > Amino acid metabolism

Reactions:
- Phenylpyruvate <=> L-Phenylalanine. L-Phenylalanine + 2-Oxoglutarate <=> Phenylpyruvate + L-Glutamate (R00694, EC 2.6.1.1, 2.6.1.5, 2.6.1.9). Catalysed by tyrosine aminotransferase: PTSG_02435; histidinol-phosphate aminotransferase: PTSG_04348; aspartate aminotransferase, cytoplasmic: PTSG_09570; aspartate aminotransferase, mitochondrial: PTSG_07009.
- Phenylpyruvate => 2-Hydroxyphenylacetate. Phenylpyruvate + Oxygen <=> 2-Hydroxyphenylacetate + CO2 (R01372, EC 1.13.11.27). Catalysed by 4-hydroxyphenylpyruvate dioxygenase: PTSG_09644.
- Phenylpyruvate <=> 2-Hydroxy-3-phenylpropenoate (R01378, EC 5.3.2.1). Catalysed by phenylpyruvate tautomerase: PTSG_12443.
- L-Phenylalanine => L-Tyrosine. Tetrahydrobiopterin + L-Phenylalanine + Oxygen <=> Dihydrobiopterin + L-Tyrosine + H2O (R01795, EC 1.14.16.1). Catalysed by phenylalanine-4-hydroxylase: PTSG_02154.
